2-deoxy-D-ribose 1-phosphate degradation in Chromobacterium sinusclupearum

Class: Carbohydrate degradation. Proteins placed by automatic annotation (unreviewed entries).

Sub-pathway: D-glyceraldehyde 3-phosphate and acetaldehyde from 2-deoxy-alpha-D-ribose 1-phosphate
Step 2 of 2: deoxyribose-phosphate aldolase (EC 4.1.2.4). Genes: deoC (C2134_14765, A0A2K4MMN2)
  2-deoxy-D-ribose 5-phosphate = D-glyceraldehyde 3-phosphate + acetaldehyde [RHEA:12821]
